# Pyrimidine metabolism - Phalaenopsis equestris
KEGG pathway peq00240
Organism: Phalaenopsis equestris (Eukaryotes > Plants > Monocots > Orchid family)
Derived from the reference map by orthology, which does not show that the pathway is active here.
Class: Metabolism > Nucleotide metabolism

Pyrimidine degradation, uracil => beta-alanine, thymine => 3-aminoisobutanoate (module M00046, complete in this genome)
Step 1: Uracil <=> 5,6-Dihydrouracil. 5,6-Dihydrouracil + NADP+ <=> Uracil + NADPH + H+ (R00978, EC 1.3.1.2). Catalysed by dihydropyrimidine dehydrogenase (NADP+): 110029968.
Step 2: 5,6-Dihydrouracil <=> 3-Ureidopropionate. 5,6-Dihydrouracil + H2O <=> 3-Ureidopropionate (R02269, EC 3.5.2.2). Catalysed by dihydropyrimidinase: 110022076.
Step 3: 3-Ureidopropionate => beta-Alanine. 3-Ureidopropionate + H2O <=> beta-Alanine + CO2 + Ammonia (R00905, EC 3.5.1.6). Catalysed by beta-ureidopropionase: 110027040.
Step 4: New starting compound: Thymine <=> (R)-5,6-Dihydrothymine. (R)-5,6-Dihydrothymine + NADP+ <=> Thymine + NADPH + H+ (R01415, EC 1.3.1.2). Catalysed by dihydropyrimidine dehydrogenase (NADP+): 110029968.
Step 5: (R)-5,6-Dihydrothymine <=> (R)-3-Ureidoisobutyrate. (R)-5,6-Dihydrothymine + H2O <=> (R)-3-Ureidoisobutyrate (R03055, EC 3.5.2.2). Catalysed by dihydropyrimidinase: 110022076.
Step 6: (R)-3-Ureidoisobutyrate => (R)-3-Amino-2-methylpropanoate. (R)-3-Ureidoisobutyrate + H2O <=> (R)-3-Amino-2-methylpropanoate + CO2 + Ammonia (R04666, EC 3.5.1.6). Catalysed by beta-ureidopropionase: 110027040.

Pyrimidine deoxyribonucleotide biosynthesis, UDP => dTTP (module M00938, complete in this genome)
Step 1: UDP => dUDP. dUDP + Thioredoxin disulfide + H2O <=> Thioredoxin + UDP (R02018, EC 1.17.4.1). Catalysed by ribonucleoside-diphosphate reductase subunit M1: 110026919, 110027962; ribonucleoside-diphosphate reductase subunit M2: 110018822, 110025170.
Step 2: dUDP <=> dUTP. ATP + dUDP <=> ADP + dUTP (R02331, EC 2.7.4.6). Catalysed by nucleoside-diphosphate kinase: 110018717, 110018718, 110027089, 110028620, 110030581, 110030802, 110038672, 110038673, 110038674.
Step 3: dUTP => dUMP. dUTP + H2O <=> dUMP + Diphosphate (R02100, EC 3.6.1.23). Catalysed by dUTP diphosphatase: 110027682.
Step 4: dUMP => dTMP. dUMP + 5,10-Methylenetetrahydrofolate <=> Dihydrofolate + dTMP (R02101, EC 2.1.1.45). Catalysed by dihydrofolate reductase / thymidylate synthase: 110030414.
Step 5: dTMP => dTDP. ATP + dTMP <=> ADP + dTDP (R02094, EC 2.7.4.9). Catalysed by dTMP kinase: 110032647.
Step 6: dTDP <=> dTTP. ATP + dTDP <=> ADP + dTTP (R02093, EC 2.7.4.6). Catalysed by nucleoside-diphosphate kinase: 110018717, 110018718, 110027089, 110028620, 110030581, 110030802, 110038672, 110038673, 110038674.

Pyrimidine ribonucleotide biosynthesis, UMP => UDP/UTP,CDP/CTP (module M00052, complete in this genome)
Step 1: UMP <=> UDP. ATP + UMP <=> ADP + UDP (R00158, EC 2.7.4.14, 2.7.4.22). Catalysed by uridylate kinase: 110021659; UMP-CMP kinase: 110021797, 110022933.
Step 2: UDP <=> UTP. ATP + UDP <=> ADP + UTP (R00156, EC 2.7.4.6). Catalysed by nucleoside-diphosphate kinase: 110018717, 110018718, 110027089, 110028620, 110030581, 110030802, 110038672, 110038673, 110038674.
Step 3: UTP => CTP. ATP + UTP + Ammonia <=> ADP + Orthophosphate + CTP (R00571, EC 6.3.4.2). Catalysed by CTP synthase: 110018164, 110018536, 110019458, 110029699, 110033075. Alternatively: ATP + UTP + L-Glutamine + H2O <=> ADP + Orthophosphate + CTP + L-Glutamate (R00573, EC 6.3.4.2). Catalysed by CTP synthase: 110018164, 110018536, 110019458, 110029699, 110033075.
Step 4: CTP <=> CDP. ATP + CDP <=> ADP + CTP (R00570, EC 2.7.4.6). Catalysed by nucleoside-diphosphate kinase: 110018717, 110018718, 110027089, 110028620, 110030581, 110030802, 110038672, 110038673, 110038674.

Deoxyribonucleotide biosynthesis, ADP/GDP/CDP/UDP => dATP/dGTP/dCTP/dUTP (module M00053, complete in this genome)
Step 1: ADP => dADP. dADP + Thioredoxin disulfide + H2O <=> Thioredoxin + ADP (R02017, EC 1.17.4.1). Catalysed by ribonucleoside-diphosphate reductase subunit M1: 110026919, 110027962; ribonucleoside-diphosphate reductase subunit M2: 110018822, 110025170.
Step 2: dADP => dATP. ATP + dADP <=> ADP + dATP (R01137, EC 2.7.4.6). Catalysed by nucleoside-diphosphate kinase: 110018717, 110018718, 110027089, 110028620, 110030581, 110030802, 110038672, 110038673, 110038674.
Step 3: New starting compound: GDP => dGDP. dGDP + Thioredoxin disulfide + H2O <=> GDP + Thioredoxin (R02019, EC 1.17.4.1). Catalysed by ribonucleoside-diphosphate reductase subunit M1: 110026919, 110027962; ribonucleoside-diphosphate reductase subunit M2: 110018822, 110025170.
Step 4: dGDP => dGTP. ATP + dGDP <=> ADP + dGTP (R01857, EC 2.7.4.6). Catalysed by nucleoside-diphosphate kinase: 110018717, 110018718, 110027089, 110028620, 110030581, 110030802, 110038672, 110038673, 110038674.
Step 5: New starting compound: CDP => dCDP. dCDP + Thioredoxin disulfide + H2O <=> Thioredoxin + CDP (R02024, EC 1.17.4.1). Catalysed by ribonucleoside-diphosphate reductase subunit M1: 110026919, 110027962; ribonucleoside-diphosphate reductase subunit M2: 110018822, 110025170.
Step 6: dCDP <=> dCTP. ATP + dCDP <=> ADP + dCTP (R02326, EC 2.7.4.6). Catalysed by nucleoside-diphosphate kinase: 110018717, 110018718, 110027089, 110028620, 110030581, 110030802, 110038672, 110038673, 110038674.
Step 7: New starting compound: UDP => dUDP. Reaction R02018 (110026919, 110027962, 110018822, 110025170), as in step 1 of module M00938.
Step 8: dUDP <=> dUTP. Reaction R02331 (110018717, 110018718, 110027089, 110028620, 110030581, 110030802, 110038672, 110038673, 110038674), as in step 2 of module M00938.

Further reactions
* L-Glutamine => Carbamoyl phosphate. 2 ATP + L-Glutamine + HCO3- + H2O <=> 2 ADP + Orthophosphate + L-Glutamate + Carbamoyl phosphate (R00575, EC 6.3.5.5). Catalysed by carbamoyl-phosphate synthase large subunit: 110023676; carbamoyl-phosphate synthase small subunit: 110030431.
* Carbamoyl phosphate => N-Carbamoyl-L-aspartate. Carbamoyl phosphate + L-Aspartate <=> Orthophosphate + N-Carbamoyl-L-aspartate (R01397, EC 2.1.3.2). Catalysed by aspartate carbamoyltransferase catalytic subunit: 110023383.
* N-Carbamoyl-L-aspartate <=> (S)-Dihydroorotate. (S)-Dihydroorotate + H2O <=> N-Carbamoyl-L-aspartate (R01993, EC 3.5.2.3). Catalysed by dihydroorotase: 110019657.
* (S)-Dihydroorotate <=> Orotate. (S)-Dihydroorotate + Quinone <=> Orotate + Hydroquinone (R01868, EC 1.3.5.2). Catalysed by dihydroorotate dehydrogenase: 110033874.
* Orotate + 5-Phospho-alpha-D-ribose 1-diphosphate <=> Orotidine 5'-phosphate. Orotidine 5'-phosphate + Diphosphate <=> Orotate + 5-Phospho-alpha-D-ribose 1-diphosphate (R01870, EC 2.4.2.10). Catalysed by uridine monophosphate synthetase: 110028178.
* Orotidine 5'-phosphate => UMP. Orotidine 5'-phosphate <=> UMP + CO2 (R00965, EC 4.1.1.23). Catalysed by uridine monophosphate synthetase: 110028178.
* Uracil => UMP. UMP + Diphosphate <=> Uracil + 5-Phospho-alpha-D-ribose 1-diphosphate (R00966, EC 2.4.2.9). Catalysed by uracil phosphoribosyltransferase: 110031346.
* UMP => Uridine. UMP + H2O <=> Uridine + Orthophosphate (R00963, EC 3.1.3.5). Catalysed by 5'/3'-nucleotidase: 110023382, 110028737.
* Uridine => UMP. ATP + Uridine <=> ADP + UMP (R00964, EC 2.7.1.48). Catalysed by uridine kinase: 110019669, 110030881, 110032751.
* Uracil <=> Pseudouridine 5'-phosphate. Uracil + D-Ribose 5-phosphate <=> Pseudouridine 5'-phosphate + H2O (R01055, EC 4.2.1.70). Catalysed by pseudouridylate synthase: 110029647.
* Uridine => UMP. UTP + Uridine <=> UDP + UMP (R00967). Catalysed by uridine kinase: 110019669, 110030881, 110032751.
* Uridine => UMP. GTP + Uridine <=> GDP + UMP (R00968, EC 2.7.1.48). Catalysed by uridine kinase: 110019669, 110030881, 110032751.
* Uridine => UMP. ITP + Uridine <=> IDP + UMP (R00970). Catalysed by uridine kinase: 110019669, 110030881, 110032751.
* Uridine => Uracil. Uridine + H2O <=> Uracil + D-Ribose (R01080, EC 3.2.2.3). Catalysed by uridine nucleosidase: 110032866, 110033184.
* Uridine => UMP. dGTP + Uridine <=> dGDP + UMP (R01880). Catalysed by uridine kinase: 110019669, 110030881, 110032751.
* Uridine => UMP. dTTP + Uridine <=> dTDP + UMP (R02097). Catalysed by uridine kinase: 110019669, 110030881, 110032751.
* Uridine => UMP. dCTP + Uridine <=> dCDP + UMP (R02327). Catalysed by uridine kinase: 110019669, 110030881, 110032751.
* Uridine => UMP. dUTP + Uridine <=> dUDP + UMP (R02332). Catalysed by uridine kinase: 110019669, 110030881, 110032751.
* UDP => UMP. UDP + H2O <=> UMP + Orthophosphate (R00155, EC 3.6.1.5). Catalysed by apyrase: 110019482, 110028934, 110032940; apyrase: 110025448.
* dUMP => dUDP. ATP + dUMP <=> ADP + dUDP (R02098, EC 2.7.4.9). Catalysed by dTMP kinase: 110032647.
* dUMP => Deoxyuridine. dUMP + H2O <=> Deoxyuridine + Orthophosphate (R02102, EC 3.1.3.5, 3.1.3.89). Catalysed by 5'/3'-nucleotidase: 110023382, 110028737; 5'-deoxynucleotidase: 110026620, 110033952.
* Deoxyuridine => dUMP. ATP + Deoxyuridine <=> ADP + dUMP (R02099, EC 2.7.1.21). Catalysed by thymidine kinase: 110034118.
* dTMP => Thymidine. dTMP + H2O <=> Thymidine + Orthophosphate (R01569, EC 3.1.3.5, 3.1.3.89). Catalysed by 5'/3'-nucleotidase: 110023382, 110028737; 5'-deoxynucleotidase: 110026620, 110033952.
* Thymidine => dTMP. ATP + Thymidine <=> ADP + dTMP (R01567, EC 2.7.1.21). Catalysed by thymidine kinase: 110034118.
* dTDP => dTMP. dTDP + H2O <=> dTMP + Orthophosphate (R02092, EC 3.6.1.5). Catalysed by apyrase: 110019482, 110028934, 110032940; apyrase: 110025448.
* dTTP => dTDP. dTTP + H2O <=> dTDP + Orthophosphate (R02095, EC 3.6.1.5). Catalysed by apyrase: 110019482, 110028934, 110032940; apyrase: 110025448.
* dTTP => dTMP. dTTP + H2O <=> dTMP + Diphosphate (R11323, EC 3.6.1.9). Catalysed by ectonucleotide pyrophosphatase/phosphodiesterase family member 1/3: 110026812.
* UTP => UDP. UTP + H2O <=> UDP + Orthophosphate (R00159, EC 3.6.1.5). Catalysed by apyrase: 110019482, 110028934, 110032940; apyrase: 110025448.
* UTP => UMP. UTP + H2O <=> UMP + Diphosphate (R00662, EC 3.6.1.9). Catalysed by ectonucleotide pyrophosphatase/phosphodiesterase family member 1/3: 110026812.
* CTP => CMP. CTP + H2O <=> CMP + Diphosphate (R00515, EC 3.6.1.9). Catalysed by ectonucleotide pyrophosphatase/phosphodiesterase family member 1/3: 110026812.
* Cytidine => CMP. ATP + Cytidine <=> ADP + CMP (R00513, EC 2.7.1.48). Catalysed by uridine kinase: 110019669, 110030881, 110032751.
* CMP => Cytidine. CMP + H2O <=> Cytidine + Orthophosphate (R00511, EC 3.1.3.5). Catalysed by 5'/3'-nucleotidase: 110023382, 110028737.
* Cytidine => CMP. UTP + Cytidine <=> UDP + CMP (R00516). Catalysed by uridine kinase: 110019669, 110030881, 110032751.
* CMP <=> CDP. ATP + CMP <=> ADP + CDP (R00512, EC 2.7.4.14). Catalysed by UMP-CMP kinase: 110021797, 110022933.
* CDP => CMP. CDP + H2O <=> CMP + Orthophosphate (R00514, EC 3.6.1.5). Catalysed by apyrase: 110019482, 110028934, 110032940; apyrase: 110025448.
* dCTP => dCMP. dCTP + H2O <=> dCMP + Diphosphate (R01668, EC 3.6.1.12). Catalysed by dCTP diphosphatase: 110027711, 110036494.
* dCMP => dUMP. dCMP + H2O <=> dUMP + Ammonia (R01663, EC 3.5.4.12). Catalysed by dCMP deaminase: 110024832.
* dCMP => Deoxycytidine. dCMP + H2O <=> Deoxycytidine + Orthophosphate (R01664, EC 3.1.3.5, 3.1.3.89). Catalysed by 5'/3'-nucleotidase: 110023382, 110028737; 5'-deoxynucleotidase: 110026620, 110033952.
* dCMP <=> dCDP. ATP + dCMP <=> ADP + dCDP (R01665, EC 2.7.4.14). Catalysed by UMP-CMP kinase: 110021797, 110022933.
* 2'-Deoxy-5-hydroxymethylcytidine-5'-diphosphate => 2'-Deoxy-5-hydroxymethylcytidine-5'-triphosphate. 2'-Deoxy-5-hydroxymethylcytidine-5'-diphosphate + ATP <=> 2'-Deoxy-5-hydroxymethylcytidine-5'-triphosphate + ADP (R00139, EC 2.7.4.6). Catalysed by nucleoside-diphosphate kinase: 110018717, 110018718, 110027089, 110028620, 110030581, 110030802, 110038672, 110038673, 110038674.
* Deoxycytidine => Deoxyuridine. Deoxycytidine + H2O <=> Deoxyuridine + Ammonia (R02485, EC 3.5.4.5). Catalysed by cytidine deaminase: 110032510.
* Cytidine => CMP. GTP + Cytidine <=> GDP + CMP (R00517, EC 2.7.1.48). Catalysed by uridine kinase: 110019669, 110030881, 110032751.
* Cytidine => CMP. dATP + Cytidine <=> dADP + CMP (R01548). Catalysed by uridine kinase: 110019669, 110030881, 110032751.
* Cytidine => Uridine. Cytidine + H2O <=> Uridine + Ammonia (R01878, EC 3.5.4.5). Catalysed by cytidine deaminase: 110032510.
* Cytidine => CMP. dGTP + Cytidine <=> dGDP + CMP (R02091). Catalysed by uridine kinase: 110019669, 110030881, 110032751.
* Cytidine => CMP. dCTP + Cytidine <=> dCDP + CMP (R02371). Catalysed by uridine kinase: 110019669, 110030881, 110032751.
* Cytidine => CMP. dUTP + Cytidine <=> dUDP + CMP (R02372). Catalysed by uridine kinase: 110019669, 110030881, 110032751.
* CTP => CDP. CTP + H2O <=> CDP + Orthophosphate (R00569, EC 3.6.1.5). Catalysed by apyrase: 110019482, 110028934, 110032940; apyrase: 110025448.
* 3'-UMP => Uridine. 3'-UMP + H2O <=> Uridine + Orthophosphate (R01877, EC 3.1.3.6). Catalysed by 5'/3'-nucleotidase: 110023382, 110028737.
* 3'-CMP => Cytidine. 3'-CMP + H2O <=> Cytidine + Orthophosphate (R02370, EC 3.1.3.6). Catalysed by 5'/3'-nucleotidase: 110023382, 110028737.

Modules complete in this genome
* Pyrimidine degradation, uracil => beta-alanine, thymine => 3-aminoisobutanoate (M00046)
* Pyrimidine ribonucleotide biosynthesis, UMP => UDP/UTP,CDP/CTP (M00052)
* Deoxyribonucleotide biosynthesis, ADP/GDP/CDP/UDP => dATP/dGTP/dCTP/dUTP (M00053)
* Pyrimidine deoxyribonucleotide biosynthesis, UDP => dTTP (M00938)
